Organism: Chlamydomonas reinhardtii
Source: MapMan bin assignment (PLAZA 5.0)

Factor (2):
- CHLRE_03g189000v5 (uncharacterized protein)
- CHLRE_10g430950v5 (uncharacterized protein)

MapMan bin: Chromatin organisation > nucleosome remodeling > other chromatin remodeling activities > Rad54-like group
Identifier: 12.4.8.1
Parent bin: Chromatin organisation > nucleosome remodeling > other chromatin remodeling activities
Child terms with annotated genes: Chromatin organisation > nucleosome remodeling > other chromatin remodeling activities > Rad54-like group > chromatin remodeling factor (RAD54) (2)
